# Viral life cycle - HIV-1 - Pseudomonas kielensis
KEGG pathway pkj03250
Organism: Pseudomonas kielensis (Prokaryotes > Bacteria > other Gammaproteobacteria > Pseudomonas)
Projected from a reference pathway through KEGG orthologs, so not all of it need apply to this organism.
Class: Genetic Information Processing > Information processing in viruses

[Genes]
  Q1W70_03350: peptidylprolyl isomerase [K03767; EC 5.2.1.8]
